MapMan bin: Protein homeostasis > protein quality control > ER Quality Control (ERQC) machinery > BiP chaperone system > nucleotide exchange factor (Grp170)
Species: Lotus japonicus
Database: MapMan bin assignment (PLAZA 5.0)
Identifier: 19.1.1.2.5
Parent bin: Protein homeostasis > protein quality control > ER Quality Control (ERQC) machinery > BiP chaperone system

Genes assigned to this bin (1):
- Lj6g0023196
